A KEGG organism pathway
Organism: Histoplasma mississippiense (Eukaryotes > Fungi > Ascomycetes > Eurotiomycetes)
The steps and any description are KEGG's general ones. This genome's genes are matched to them by orthology.

[Reaction sequence 1 (genes listed for only part of it)]
Step 1: Lycopene => 3,4-Dehydrolycopene. Reaction R07518. No gene is listed for this step.
Step 2: 3,4-Dehydrolycopene => Torulene. Reaction R10508. No gene is listed for this step.
Step 3: Torulene => 4'-Apo-beta,psi-caroten-4'-al. Torulene + Oxygen <=> 4'-Apo-beta,psi-caroten-4'-al + 3-Methyl-2-butenal (R09782, EC 1.13.11.59). Catalysed by torulene dioxygenase: HCAG_02156.
Step 4: 4'-Apo-beta,psi-caroten-4'-al => Neurosporaxanthin. 4'-Apo-beta,psi-caroten-4'-al + NAD+ + H2O <=> Neurosporaxanthin + NADH + H+ (R09783, EC 1.2.1.82). Catalysed by beta-apo-4'-carotenal oxygenase: HCAG_07063.

[Compounds on the reference map, across all species]
Geranylgeranyl diphosphate; trans,trans-Farnesyl diphosphate; beta-Carotene; Prephytoene diphosphate; Presqualene diphosphate; all-trans-Phytoene; all-trans-Phytofluene; 15-cis-Phytoene; all-trans-zeta-Carotene; all-trans-Neurosporene; Lycopene; alpha-Carotene; beta-Zeacarotene; gamma-Carotene; Abscisate; Zeaxanthin; Antheraxanthin; Astaxanthin; Canthaxanthin; Capsanthin; Capsorubin; delta-Carotene; Zeinoxanthin; beta-Cryptoxanthin; Echinenone; Lutein; Neoxanthin; Neurosporaxanthin; Torulene; Violaxanthin; Strigol; Phaseic acid; 9'-cis-Neoxanthin; 9-cis-Violaxanthin; Xanthoxin; Xanthoxic acid; Abscisic aldehyde; Abscisic alcohol; 8'-Hydroxyabscisate; 9,9'-dicis-zeta-Carotene; 7,9,7',9'-tetracis-Lycopene; 1'-Hydroxy-gamma-carotene; 1'-Hydroxytorulene; 1'-Hydroxy-gamma-carotene glucoside; 1'-Hydroxy-gamma-carotene glucoside ester; 3,4-Dehydrolycopene; 3,4-Dehydrorhodopin; Anhydrorhodovibrin; Rhodovibrin; Hydroxyspirilloxanthin; Spirilloxanthin; 2-Ketospirilloxanthin; 2,2'-Diketospirilloxanthin; 3,4-Dihydroanhydrorhodovibrin; 3',4'-Dihydrorhodovibrin; 3,4,3',4'-Tetrahydrospirilloxanthin; Chloroxanthin; 3,4-Dihydrospheroidene; Demethylspheroidene; Spheroidene; Hydroxyspheroidene; Spheroidenone; Hydroxyspheroidenone; Chlorobactene; Hydroxychlorobactene; Hydroxychlorobactene glucoside; Hydroxychlorobactene glucoside ester; (2'S)-Deoxymyxol 2'-(2,4-di-O-methyl-alpha-L-fucoside); (3R,2'S)-Myxol 2'-(2,4-di-O-methyl-alpha-L-fucoside); (2'S)-Deoxymyxol 2'-alpha-L-fucoside; (3R,2'S)-Myxol 2'-alpha-L-fucoside; (3S,2'S)-4-Ketomyxol 2'-alpha-L-fucoside; Isorenieratene; 3'-Hydroxyechinenone; 3-Hydroxyechinenone; Phoenicoxanthin; Adonixanthin; Zeaxanthin diglucoside; Abscisic acid glucose ester; Dihydrophaseic acid; alpha-Cryptoxanthin; Thermocryptoxanthin; Thermozeaxanthin; Thermobiszeaxanthin; 4,4'-Diapophytoene; 4,4'-Diaponeurosporene; 4,4'-Diaponeurosporenic acid; Glucosyl-4,4'-diaponeurosporenoate; Staphyloxanthin; Rhodopinal; Rhodopinal glucoside; (2S,2'S)-Oscillol; (2S,2'S)-Oscillol 2,2'-di(alpha-L-fucoside); epsilon-Carotene; R.g.-Keto I; R.g.-Keto III; Thiothece-474; Okenone; Caloxanthin; Nostoxanthin; 7,8-Dihydro-beta-carotene; beta-Isorenieratene; Astaxanthin diester; Strigolactone ABC-rings; 5-Deoxystrigol; 7,9,9'-tricis-Neurosporene; 9,15,9'-tricis-zeta-Carotene; 15,9'-dicis-Phytofluene; 1-Hydroxy-1,2-dihydrolycopene; 4,4'-Diapolycopene; 4,4'-Diapolycopenedial; 4'-Apo-beta,psi-caroten-4'-al; 9-cis-beta-Carotene; 9-cis-10'-Apo-beta-carotenal; Carlactone; 4,4'-Diapolycopene-4,4'-dioate; Dihydroisopentenyldehydrorhodopin; Isopentenyldehydrorhodopin; Dihydrobisanhydrobacterioruberin; 1'-Hydroxy-1',2'-dihydro-beta,psi-caroten-4'-one; Bisanhydrobacterioruberin; Monoanhydrobacterioruberin; Bacterioruberin

Name of this pathway: Carotenoid biosynthesis - Histoplasma mississippiense
KEGG pathway aje00906
Class: Metabolism > Metabolism of terpenoids and polyketides

[Related pathways]
* Terpenoid backbone biosynthesis
